Organism: Solanum lycopersicum
Source: MapMan bin assignment (PLAZA 5.0)

Typical 2-Cys (2):
2-CP1, Solyc01g007740.4

Atypical 2-Cys (1):
- LOC101243905 (peroxiredoxin Q, chloroplastic)

1-Cys (1):
- LOC101260517 (1-Cys peroxiredoxin A)

Type-2 (3):
LOC101251323, LOC104644379, TPx1

MapMan bin: Redox homeostasis > thiol-based redox regulation > peroxiredoxin activities
Identifier: 10.4.2
Parent bin: Redox homeostasis > thiol-based redox regulation
Child terms with annotated genes: Redox homeostasis > thiol-based redox regulation > peroxiredoxin activities > typical 2-Cys peroxiredoxin (2-CysPrx) (2); Redox homeostasis > thiol-based redox regulation > peroxiredoxin activities > atypical 2-Cys peroxiredoxin (PrxQ) (1); Redox homeostasis > thiol-based redox regulation > peroxiredoxin activities > 1-Cys peroxiredoxin (1-CysPrx) (1); Redox homeostasis > thiol-based redox regulation > peroxiredoxin activities > type-2 peroxiredoxin (PrxII) (3)
